One subsystem of AGORA2 Enterococcus gallinarum ERR2221362, a genome-scale metabolic model of Enterococcus gallinarum ERR2221362, version 2.01: 11 reactions and 18 genes.

reaction | equation | compartment | EC | gene rule | PMID
D-Fructose 1-Phosphate D-Glyceraldehyde-3-Phosphate-Lyase | D-Fructose 1-phosphate <-> Dihydroxyacetone phosphate + D-Glyceraldehyde | cytosol | 4.1.2.13 | ERR2221362.contigs.RAST.CDS.682 or ERR2221362.contigs.RAST.CDS.985 or ERR2221362.contigs.RAST.CDS.3123 or ERR2221362.contigs.RAST.CDS.1561 or ERR2221362.contigs.RAST.CDS.1641 | -
Hexokinase (D-Mannose:ATP) | ATP + D-Mannose -> ADP + H+ + D-Mannose 6-phosphate | cytosol | 2.7.1.1, 2.7.1.7 | - | -
Mannose-6-Phosphate Isomerase | D-Mannose 6-phosphate <-> D-Fructose 6-phosphate | cytosol | 5.3.1.8 | ERR2221362.contigs.RAST.CDS.1843 or ERR2221362.contigs.RAST.CDS.1596 | -
D-Fructose-6-phosphate D-erythrose-4-phosphate-lyase | D-Fructose 6-phosphate + phosphate -> Acetyl phosphate + D-Erythrose 4-phosphate + H2O | cytosol | 4.1.2.22 | ERR2221362.contigs.RAST.CDS.1871 | -
mannitol-1-phosphate 5-dehydrogenase | D-Mannitol 1-phosphate + NAD+ <-> D-Fructose 6-phosphate + H+ + NADH | cytosol | 1.1.1.17 | ERR2221362.contigs.RAST.CDS.1422 | -
Phosphomannomutase | D-Mannose 1-phosphate <-> D-Mannose 6-phosphate | cytosol | 5.4.2.8 | ERR2221362.contigs.RAST.CDS.809 or ERR2221362.contigs.RAST.CDS.3152 | -
Alpha-galactosidase (EC 3.2.1.22) | H2O + mannotriose (beta-1,4) <-> D-Galactose + Melibiose | cytosol | 3.2.1.22 | ERR2221362.contigs.RAST.CDS.1148 or ERR2221362.contigs.RAST.CDS.1213 | -
D-Turanose transport via ABC system | ATP [cytosol] + H2O [cytosol] + D-Turanose [extracellular space] -> ADP [cytosol] + H+ [cytosol] + phosphate [cytosol] + D-Turanose [cytosol] | several | - | - | -
D-Turanose degradation | H2O + D-Turanose -> D-Fructose + D-glucose | cytosol | - | - | -
Hexokinase (D-Fructose:ATP) | ATP + D-Fructose -> ADP + D-Fructose 6-phosphate + H+ | cytosol | 2.7.1.1, 2.7.1.4 | ERR2221362.contigs.RAST.CDS.975 or ERR2221362.contigs.RAST.CDS.3011 or ERR2221362.contigs.RAST.CDS.1168 | -
xylose isomerase | D-glucose <-> D-Fructose | cytosol | 5.3.1.5 | ERR2221362.contigs.RAST.CDS.1875 or ERR2221362.contigs.RAST.CDS.3024 | -

Subsystem: Fructose and mannose metabolism